Ether lipid metabolism - Pan troglodytes (chimpanzee)
KEGG pathway ptr00565
Organism: Pan troglodytes (chimpanzee) (Eukaryotes > Animals > Mammals > Primates)
Derived from the reference map by orthology, which does not show that the pathway is active here.
Class: Metabolism > Lipid metabolism

[Sulfoglycolipids biosynthesis, ceramide/1-alkyl-2-acylglycerol => sulfatide/seminolipid (module M00067, complete in this genome)]
(1) N-Acylsphingosine => Galactosylceramide. UDP-alpha-D-galactose + N-Acylsphingosine <=> UDP + Galactosylceramide (R01500, EC 2.4.1.47). Catalysed by ceramide galactosyltransferase: UGT8 (461446).
(2) Galactosylceramide => Sulfatide. 3'-Phosphoadenylyl sulfate + Galactosylceramide <=> Adenosine 3',5'-bisphosphate + Sulfatide (R04017, EC 2.8.2.11). Catalysed by galactosylceramide sulfotransferase: GAL3ST1 (458758).
(3) New starting compound: 1-Alkyl-2-acylglycerol => Galactosyl-1-alkyl-2-acylglycerol. 1-Alkyl-2-acylglycerol + UDP-alpha-D-galactose <=> Galactosyl-1-alkyl-2-acylglycerol + UDP (R10804, EC 2.4.1.47). Catalysed by ceramide galactosyltransferase: UGT8.
(4) Galactosyl-1-alkyl-2-acylglycerol => Seminolipid. 3'-Phosphoadenylyl sulfate + Galactosyl-1-alkyl-2-acylglycerol <=> Adenosine 3',5'-bisphosphate + Seminolipid (R10805, EC 2.8.2.11). Catalysed by galactosylceramide sulfotransferase: GAL3ST1.

[Further reactions]
1-(1-Alkenyl)-sn-glycero-3-phosphocholine => sn-Glycero-3-phosphocholine. 1-(1-Alkenyl)-sn-glycero-3-phosphocholine + H2O <=> Aldehyde + sn-Glycero-3-phosphocholine (R02745, EC 3.3.2.2). Catalysed by alkenylglycerophosphocholine hydrolase: TMEM86B (456297).
sn-Glycero-3-phosphoethanolamine => 1-(1-Alkenyl)-sn-glycero-3-phosphoethanolamine. 1-(1-Alkenyl)-sn-glycero-3-phosphoethanolamine + H2O <=> Aldehyde + sn-Glycero-3-phosphoethanolamine (R03415, EC 3.3.2.2). Catalysed by alkenylglycerophosphocholine hydrolase: TMEM86B.
1-(1-Alkenyl)-sn-glycero-3-phosphoethanolamine => O-1-Alk-1-enyl-2-acyl-sn-glycero-3-phosphoethanolamine. Acyl-CoA + 1-(1-Alkenyl)-sn-glycero-3-phosphoethanolamine <=> CoA + O-1-Alk-1-enyl-2-acyl-sn-glycero-3-phosphoethanolamine (R04413, EC 2.3.1.121). Catalysed by lysophospholipid acyltransferase: LPCAT4 (453302).
O-1-Alk-1-enyl-2-acyl-sn-glycero-3-phosphoethanolamine => 1-(1-Alkenyl)-sn-glycero-3-phosphoethanolamine. O-1-Alk-1-enyl-2-acyl-sn-glycero-3-phosphoethanolamine + H2O <=> 1-(1-Alkenyl)-sn-glycero-3-phosphoethanolamine + Carboxylate (R07379, EC 3.1.1.4). Catalysed by secretory phospholipase A2: PLA2G2E (748864), PLA2G2F (748868), PLA2G2D (469200), PLA2G12B (466292), PLA2G10 (740803), PLA2G2A (456587), PLA2G5 (456588), PLA2G3 (470183), PLA2G1B (742280), PLA2G12A (736845), PLA2G2C (469137), 739070, 112205828, 112205829; phospholipase B1, membrane-associated: PLB1 (459117); cytosolic phospholipase A2: PLA2G4E (467664), PLA2G4A (469617), PLA2G4B (747584), PLA2G4C (468935), PLA2G4D (100610135), PLA2G4F (453356); calcium-independent phospholipase A2: PLA2G6 (470208); HRAS-like suppressor 3: PLAAT3 (451279), PLAAT2 (451278), 112204758.
1-(1-Alkenyl)-sn-glycero-3-phosphoethanolamine => 1-(1-Alkenyl)-sn-glycerol. 1-(1-Alkenyl)-sn-glycero-3-phosphoethanolamine + H2O <=> 1-(1-Alkenyl)-sn-glycerol + Ethanolamine phosphate (R07380, EC 3.1.4.-). Catalysed by ectonucleotide pyrophosphatase/phosphodiesterase family member 6: ENPP6 (461627).
1-(1-Alkenyl)-sn-glycero-3-phosphoethanolamine => 1-(1-Alkenyl)-sn-glycero-3-phosphate. 1-(1-Alkenyl)-sn-glycero-3-phosphoethanolamine + H2O <=> 1-(1-Alkenyl)-sn-glycero-3-phosphate + Ethanolamine (R07388, EC 3.1.4.39). Catalysed by ectonucleotide pyrophosphatase/phosphodiesterase family member 2: ENPP2 (464353); lysophospholipase D: GDPD3 (739446), GDPD1 (455166).
O-1-Alk-1-enyl-2-acyl-sn-glycero-3-phosphoethanolamine <=> 1-Alkenyl-2-acylglycerol. O-1-Alk-1-enyl-2-acyl-sn-glycero-3-phosphoethanolamine + CMP <=> 1-Alkenyl-2-acylglycerol + CDP-ethanolamine (R07384, EC 2.7.8.1). Catalysed by ethanolaminephosphotransferase: SELENOI (100286802); choline/ethanolamine phosphotransferase: CEPT1 (457116).
O-1-Alk-1-enyl-2-acyl-sn-glycero-3-phosphoethanolamine => 2-Acyl-1-(1-alkenyl)-sn-glycero-3-phosphate. O-1-Alk-1-enyl-2-acyl-sn-glycero-3-phosphoethanolamine + H2O <=> 2-Acyl-1-(1-alkenyl)-sn-glycero-3-phosphate + Ethanolamine (R07385, EC 3.1.4.4). Catalysed by phospholipase D1/2: PLD1 (470996), PLD2 (454454); phospholipase D3/4: PLD3 (468882), PLD4 (453205).
1-Alkyl-2-acetyl-sn-glycerol => 2-Acetyl-1-alkyl-sn-glycero-3-phosphocholine. CDP-choline + 1-Alkyl-2-acetyl-sn-glycerol <=> CMP + 2-Acetyl-1-alkyl-sn-glycero-3-phosphocholine (R04321, EC 2.7.8.2). Catalysed by diacylglycerol cholinephosphotransferase: CHPT1 (467109); choline/ethanolamine phosphotransferase: CEPT1.
2-Acetyl-1-alkyl-sn-glycero-3-phosphocholine => 1-Organyl-2-lyso-sn-glycero-3-phosphocholine. 2-Acetyl-1-alkyl-sn-glycero-3-phosphocholine + H2O <=> 1-Organyl-2-lyso-sn-glycero-3-phosphocholine + Acetate (R04452, EC 3.1.1.47). Catalysed by platelet-activating factor acetylhydrolase: PAFAH2 (456651), PLA2G7 (462744); platelet-activating factor acetylhydrolase IB subunit alpha: PAFAH1B1 (454422); platelet-activating factor acetylhydrolase IB subunit beta/gamma: PAFAH1B2 (451567), PAFAH1B3 (456074).
1-Organyl-2-lyso-sn-glycero-3-phosphocholine => 2-Acetyl-1-alkyl-sn-glycero-3-phosphocholine. Acetyl-CoA + 1-Organyl-2-lyso-sn-glycero-3-phosphocholine <=> CoA + 2-Acetyl-1-alkyl-sn-glycero-3-phosphocholine (R03437, EC 2.3.1.67). Catalysed by lysophosphatidylcholine acyltransferase / lyso-PAF acetyltransferase: LPCAT2 (454095), LPCAT1 (461698); lysophospholipid acyltransferase: LPCAT4.
1-Organyl-2-lyso-sn-glycero-3-phosphocholine => 1-Radyl-2-acyl-sn-glycero-3-phosphocholine. Acyl-CoA + 1-Organyl-2-lyso-sn-glycero-3-phosphocholine <=> CoA + 1-Radyl-2-acyl-sn-glycero-3-phosphocholine (R03438, EC 2.3.1.23). Catalysed by lysophosphatidylcholine acyltransferase / lyso-PAF acetyltransferase: LPCAT2, LPCAT1.
1-Radyl-2-acyl-sn-glycero-3-phosphocholine => 1-Organyl-2-lyso-sn-glycero-3-phosphocholine. 1-Radyl-2-acyl-sn-glycero-3-phosphocholine + H2O <=> 1-Organyl-2-lyso-sn-glycero-3-phosphocholine + Carboxylate (R07387, EC 3.1.1.4). Catalysed by secretory phospholipase A2: PLA2G2E, PLA2G2F, PLA2G2D, PLA2G12B, PLA2G10, PLA2G2A, PLA2G5, PLA2G3, PLA2G1B, PLA2G12A, PLA2G2C, 739070, 112205828, 112205829; phospholipase B1, membrane-associated: PLB1; cytosolic phospholipase A2: PLA2G4E, PLA2G4A, PLA2G4B, PLA2G4C, PLA2G4D, PLA2G4F; calcium-independent phospholipase A2: PLA2G6; HRAS-like suppressor 3: PLAAT3, PLAAT2, 112204758.
2-Acyl-1-alkyl-sn-glycero-3-phosphate => 1-Alkyl-2-acylglycerol. 2-Acyl-1-alkyl-sn-glycero-3-phosphate + H2O <=> 1-Alkyl-2-acylglycerol + Orthophosphate (R04162, EC 3.1.3.4). Catalysed by phospholipid phosphatase: PLPP1 (461869), PLPP3 (456884), PLPP2 (455525).
1-Alkyl-2-acylglycerol => 1-Alkyl-2-acylglycerophosphoethanolamine. CDP-ethanolamine + 1-Alkyl-2-acylglycerol <=> CMP + 1-Alkyl-2-acylglycerophosphoethanolamine (R06364, EC 2.7.8.1). Catalysed by ethanolaminephosphotransferase: SELENOI; choline/ethanolamine phosphotransferase: CEPT1.
1-Alkyl-2-acylglycerophosphoethanolamine => O-1-Alk-1-enyl-2-acyl-sn-glycero-3-phosphoethanolamine. 1-Alkyl-2-acylglycerophosphoethanolamine + 2 Ferrocytochrome b5 + Oxygen + 2 H+ <=> O-1-Alk-1-enyl-2-acyl-sn-glycero-3-phosphoethanolamine + 2 Ferricytochrome b5 + 2 H2O (R04571, EC 1.14.19.77). Catalysed by plasmanylethanolamine desaturase: PEDS1 (100538341).
1-Alkyl-2-acylglycerol => 1-Radyl-2-acyl-sn-glycero-3-phosphocholine. 1-Alkyl-2-acylglycerol + CDP-choline <=> 1-Radyl-2-acyl-sn-glycero-3-phosphocholine + CMP (R07389, EC 2.7.8.2). Catalysed by diacylglycerol cholinephosphotransferase: CHPT1; choline/ethanolamine phosphotransferase: CEPT1.
Acylglycerone phosphate => O-Alkylglycerone phosphate. Acylglycerone phosphate + Long-chain alcohol <=> O-Alkylglycerone phosphate + Long-chain acid anion (R04311, EC 2.5.1.26). Catalysed by alkyldihydroxyacetonephosphate synthase: AGPS (740316).

[Modules complete in this genome]
Sulfoglycolipids biosynthesis, ceramide/1-alkyl-2-acylglycerol => sulfatide/seminolipid (M00067)
